Organism: Saccharomonospora glauca K62. Proteins placed by automatic annotation (unreviewed entries).

Sub-pathway: N(2)-acetyl-L-ornithine from L-glutamate
Step 1 of 4: amino-acid N-acetyltransferase (EC 2.3.1.1); glutamate N-acetyltransferase (EC 2.3.1.35). Genes: argJ (SacglDRAFT_02871, I1D481)
  L-glutamate + acetyl-CoA = N-acetyl-L-glutamate + CoA + H(+) [RHEA:24292]
  N(2)-acetyl-L-ornithine + L-glutamate = N-acetyl-L-glutamate + L-ornithine [RHEA:15349]
Step 2 of 4: acetylglutamate kinase (EC 2.7.2.8). Genes: argB (SacglDRAFT_02870, I1D480)
  N-acetyl-L-glutamate + ATP = N-acetyl-L-glutamyl 5-phosphate + ADP [RHEA:14629]
Step 3 of 4: N-acetyl-gamma-glutamyl-phosphate reductase (EC 1.2.1.38). Genes: argC (SacglDRAFT_02872, I1D482)
  N-acetyl-L-glutamate 5-semialdehyde + phosphate + NADP(+) = N-acetyl-L-glutamyl 5-phosphate + NADPH + H(+) [RHEA:21588]
Step 4 of 4: acetylornithine transaminase (EC 2.6.1.11). Genes: argD (SacglDRAFT_02869, I1D479)
  N(2)-acetyl-L-ornithine + 2-oxoglutarate = N-acetyl-L-glutamate 5-semialdehyde + L-glutamate [RHEA:18049]

Sub-pathway: carbamoyl phosphate from bicarbonate
Step 1 of 1: carbamoyl-phosphate synthase (glutamine-hydrolyzing) (EC 6.3.5.5). Genes: carA (SacglDRAFT_01774, I1D161)
  hydrogencarbonate + L-glutamine + 2 ATP + H2O = carbamoyl phosphate + L-glutamate + 2 ADP + phosphate + 2 H(+) [RHEA:18633]
  L-glutamine + H2O = L-glutamate + NH4(+) [RHEA:15889]
Step 1 of 1: carbamoyl-phosphate synthase (glutamine-hydrolyzing) (EC 6.3.5.5); carbamoyl-phosphate synthase (ammonia) (EC 6.3.4.16). Genes: carB (SacglDRAFT_01775, I1D162)
  hydrogencarbonate + L-glutamine + 2 ATP + H2O = carbamoyl phosphate + L-glutamate + 2 ADP + phosphate + 2 H(+) [RHEA:18633]
  hydrogencarbonate + NH4(+) + 2 ATP = carbamoyl phosphate + 2 ADP + phosphate + 2 H(+) [RHEA:18029]

Sub-pathway: L-arginine from L-ornithine and carbamoyl phosphate
Step 2 of 3: argininosuccinate synthase (EC 6.3.4.5). Genes: argG (SacglDRAFT_02866, I1D476)
  L-citrulline + L-aspartate + ATP = 2-(N(omega)-L-arginino)succinate + AMP + diphosphate + H(+) [RHEA:10932]
Step 3 of 3: argininosuccinate lyase (EC 4.3.2.1). Genes: argH (SacglDRAFT_02865, I1D475)
  2-(N(omega)-L-arginino)succinate = fumarate + L-arginine [RHEA:24020]

Not placed at a step:
Other members. Genes: SacglDRAFT_02025 (I1D1V7), argR (SacglDRAFT_02867, I1D477)

Pathway: L-arginine biosynthesis (amino-acid biosynthesis) in Saccharomonospora glauca K62.
